CTP biosynthesis via salvage pathway in Kluyvera genomosp. 3

Class: Pyrimidine metabolism. Proteins placed by automatic annotation (unreviewed entries).

Sub-pathway: CTP from cytidine
Step 1 of 3: uridine/cytidine kinase (EC 2.7.1.48). Genes: udk (GY169_08320, A0A248KH27)
  uridine + ATP = UMP + ADP + H(+) [RHEA:16825]
  cytidine + ATP = CMP + ADP + H(+) [RHEA:24674]
